Photosystem I in Rhodocytophaga rosea 172606-1

Genome GCF_010119975.1 (Bacteroidota); 2 of 17 orthologous groups present.

- Ycf3, Photosystem I assembly protein Ycf3, contains TPR repeats (COG5713): GXP67_RS20185 (WP_162444804.1, 664 aa), GXP67_RS36685 (WP_162447720.1, 923 aa)
- Ycf37, Photosystem I assembly protein Ycf37, contains TPR repeats (COG5714): GXP67_RS00410 (WP_162441330.1, 1020 aa), GXP67_RS03700 (WP_162441908.1, 701 aa)
Not found in this genome: PsaA (COG5701), PsaB (COG5702), PsaC (COG5703), PsaD (COG5704), PsaE (COG5705), PsaF (COG5706), PsaI (COG5707), PsaJ (COG5708), PsaK (COG5709), PsaL (COG5710), PsaM (COG5711), Ycf4 (COG5712), Ycf33 (COG5715), LHCA5 (COG5743), PsaX (COG5745)
